Glycerol degradation via glycerol kinase pathway in Chryseobacterium potabilaquae

Class: Polyol metabolism. Proteins placed by automatic annotation (unreviewed entries).

Sub-pathway: sn-glycerol 3-phosphate from glycerol
Step 1 of 1: glycerol kinase (EC 2.7.1.30). Genes: glpK (CHRY9293_00614, A0A6N4X4S8)
  glycerol + ATP = sn-glycerol 3-phosphate + ADP + H(+) [RHEA:21644]
